# Ppp1r11
Organism: Mus musculus (translated from human by orthology)
Identifier: A5A4Y9

Regulation collected from pathway and interaction resources:
- Binding partners, no direction known: Ppp1ca [HINT, HPRD; PMID 28330616, 33961781, 37002212, 38042495, 9843442]; Ppp1cb [HINT, HuRI, IntAct, SPIKE; PMID 17353931, 26496610, 27880917, 28330616, 32296183, 17145710]; Ppp1cc [HINT, HuRI, IntAct; PMID 24366813, 28330616, 33961781, 34824462, 32296183]